Organism: Noviherbaspirillum UKPF54, genome GCF_007874125.1 (Betaproteobacteria); 1 of 6 orthologous groups of one pathway present.

- ChiX, Type X secretion system peptidoglycan hydrolase component ChiX (COG6078): FAY22_RS08810 (WP_246860711.1, 285 aa)
Not found in this genome: ChiW (COG6077), ChiY (COG6079), ChiZ (COG6080), LydA (COG6081), ZliS (COG3926)

Pathway or system: Type X secretion system.
